5-methoxycarbonylmethyl-2-thiouridine-tRNA biosynthesis in Ceyx cyanopectus

Class: tRNA modification. Proteins placed by automatic annotation (unreviewed entries).

Other members. Genes: Elp1 (CEYCYA_R03656, A0A7L4MZN5)
